Organism: Clostridium luticellarii. Proteins placed by automatic annotation (unreviewed entries).

Member: ethanolamine ammonia-lyase (EC 4.3.1.7). Genes: eutB (CLLU_15440, A0A2T0BNL8), eutC (CLLU_15450, A0A2T0BNM7)
  ethanolamine = acetaldehyde + NH4(+) [RHEA:15313]

Pathway: ethanolamine degradation (amine and polyamine degradation) in Clostridium luticellarii.
